One subsystem of EMBL GEMs Desulfuribacillus stibiiarsenatis MLFW 2, a genome-scale metabolic model of Desulfuribacillus stibiiarsenatis MLFW 2: 8 reactions and 12 genes.
The model file names no subsystems; reactions are grouped by the subsystem or pathway that their identifiers have in BiGG, VMH, KEGG or MetaCyc, so a group may be only a fragment of its pathway.

1. Glycerate kinase, EC 2.7.1.31
   ATP + (R)-Glycerate => D-Glycerate 2-phosphate + ADP + H+  (cytosol)
   Genes: WP_069702016.1

2. Phosphoglycerate dehydrogenase, EC 1.1.1.95
   3-Phospho-D-glycerate + NAD+ => 3-Phosphohydroxypyruvate + H+ + NADH  (cytosol)
   Genes: WP_069701809.1 or WP_069702325.1

3. Phosphoserine transaminase, EC 2.6.1.52
   3-Phosphohydroxypyruvate + L-Glutamate => 2-Oxoglutarate + O-Phospho-L-serine  (cytosol)
   Genes: WP_069702845.1

4. Phosphoserine phosphatase (L-serine), EC 3.1.3.3
   H2O + O-Phospho-L-serine => Phosphate + L-Serine  (cytosol)
   Genes: WP_069701009.1 or WP_069701676.1

5. Glycine hydroxymethyltransferase, reversible, EC 2.1.2.1
   L-Serine + 5,6,7,8-Tetrahydrofolate <=> Glycine + H2O + 5,10-Methylenetetrahydrofolate  (cytosol)
   Genes: WP_069702259.1

6. L-serine deaminase, EC 4.3.1.19
   L-Serine => Ammonium + Pyruvate  (cytosol)
   Genes: WP_069700813.1 or WP_083248381.1 or (WP_069701026.1 and WP_069701059.1)

7. D-serine deaminase, EC 4.3.1.18
   D-Serine => Ammonium + Pyruvate  (cytosol)
   Genes: WP_083248393.1

8. L-threonine dehydrogenase, EC 1.1.1.103
   NAD+ + L-Threonine => L-2-Amino-3-oxobutanoate + H+ + NADH  (cytosol)

Subsystem: Glycine and Serine Metabolism